A KEGG organism pathway
Organism: Acanthisitta chloris (rifleman) (Eukaryotes > Animals > Birds > Passeriformes)
Projected from a reference pathway through KEGG orthologs, so not all of it need apply to this organism.

## Interactions and regulation (reference wiring, genes placed by orthology)
- Key: -> activation, -| inhibition, => induced expression, =| repressed expression, --- binding, -+- dissociation, ..> indirect effect, -/- lost interaction, ... state change.
- NECTIN1/103798591 [NECTIN3] --- NECTIN1/103798591 [NECTIN3]
- NECTIN1/103798591 [NECTIN3] -> PARD3
- NECTIN1/103798591 [NECTIN3] ..> SRC
- SRC -> FARP2 (phosphorylation)
- SRC ..> RAC2/RAC3/103811676 [RAC1]
- FARP2 -> CDC42
- CDC42 -> WASL; IQGAP1
- CDC42 ..> RAC2/RAC3/103811676 [RAC1]
- WASL -> 103806004 [ACTB_G1]/103806317 [ACTB_G1]
- 103806004 [ACTB_G1]/103806317 [ACTB_G1] --- 103808377 [ACTN1_4]; VCL; TJP1; CTNNA1/103811343 [CTNNA]
- 103808377 [ACTN1_4] --- LMO7; SSX2IP
- LMO7 --- AFDN
- AFDN --- NECTIN1/103798591 [NECTIN3]
- AFDN -> 103806004 [ACTB_G1]/103806317 [ACTB_G1]
- SSX2IP --- AFDN
- CTNNA1/103811343 [CTNNA] --- 103808377 [ACTN1_4]; VCL; CTNNB1
- VCL --- SORBS1
- SORBS1 --- AFDN
- IQGAP1 -> 103806004 [ACTB_G1]/103806317 [ACTB_G1]
- RAC2/RAC3/103811676 [RAC1] -> IQGAP1; the complex of WASF2 group (WASF2, WASF1, WASF3, 103804460 [WASF3]) + BAIAP2
- the complex of WASF2 group + BAIAP2 -> 103806004 [ACTB_G1]/103806317 [ACTB_G1]
- CTNND1 -> CDC42 group (CDC42, RAC2, RAC3, 103811676 [RAC1])
- CDC42 group -| IQGAP1
- ACP1 -> CTNNB1 (dephosphorylation)
- PTPRM -> CTNNB1; CTNND1 (dephosphorylation)
- CSNK2A2/103811571 [CSNK2A] -> CTNNB1 (phosphorylation)
- RHOA -> 103806004 [ACTB_G1]/103806317 [ACTB_G1]
- PTPRB -> CTNNB1 (dephosphorylation)
- PTPRF -> CTNNB1 (dephosphorylation)
- PTPN1 -> CTNNB1 (dephosphorylation)
- PTPN6 -> CTNND1 (dephosphorylation)
- PTPRJ -> CTNND1 (dephosphorylation)
- CTNND1 -| RHOA
- TCF7/TCF7L2/LEF1 --- CTNNB1
- IGF1R -| CTNNB1 (phosphorylation)
- CTNNB1 -> CTNNB1
- IQGAP1 -| CTNNB1
- SRC -| CTNNB1 (phosphorylation)
- YES1 -| CTNND1 (phosphorylation)
- YES1 -> FYN; FER (phosphorylation)
- FER -| CTNNB1; CTNND1 (phosphorylation)
- FYN -| CTNNB1; CTNND1 (phosphorylation)
- CTNNA1/103811343 [CTNNA] -+- CTNNB1; 103806004 [ACTB_G1]/103806317 [ACTB_G1]
- CTNNA1/103811343 [CTNNA] --- TJP1; AFDN
- 103806004 [ACTB_G1]/103806317 [ACTB_G1] --- AFDN
- CDH5 --- CDH5
- CDH5 --- CTNNB1
- CTNNB1 --- CCM2
- CCM2 --- PDCD10; SMURF2/SMURF1
- SMURF2/SMURF1 -| RHOA (ubiquitination)
- RHOA -> ROCK1/ROCK2
- ROCK1/ROCK2 -> MYL2 group (MYL2, 103800827 [MYL9], 103801495 [MYL10], 103806365 [MYL12], 103810600 [MYL12]) (phosphorylation)
- MET -| CTNND1; CTNNB1 (phosphorylation)
- TGFBR2/TGFBR1/103805135 [TGFBR2] ..> the complex of 103809398 [SMAD4] + SMAD3
- 103802868 [ERK] ..> SNAI2
- KRIT1 --- CCM2; RAP1A/RAP1B
- RAP1A/RAP1B --- RADIL
- ARHGAP29 -| RHOA
- MAP3K7 -> NLK (phosphorylation)

## Genes
- NECTIN1 (103807801): nectin-1 [K06081]
- 103798591: nectin-3-like [K06592]
- PARD3 (103803509): partitioning defective 3 homolog [K04237]
- SRC (103810691): proto-oncogene tyrosine-protein kinase Src isoform X1 [K05704; EC 2.7.10.2]
- FARP2 (103801648): FERM, RhoGEF and pleckstrin domain-containing protein 2 [K06082]
- CDC42 (103804054): cell division control protein 42 homolog isoform X1 [K04393]
- 103811676: ras-related C3 botulinum toxin substrate 1-like [K04392]
- RAC2 (103798433): ras-related C3 botulinum toxin substrate 2 isoform X1 [K07860]
- RAC3 (103797226): ras-related C3 botulinum toxin substrate 3 [K07861]
- WASL (103798071): neural Wiskott-Aldrich syndrome protein [K23612]
- IQGAP1 (103810137): ras GTPase-activating-like protein IQGAP1 [K16848]
- BAIAP2 (103811823): brain-specific angiogenesis inhibitor 1-associated protein 2 [K05627]
- WASF1 (103798064): wiskott-Aldrich syndrome protein family member 1 [K05753]
- WASF2 (103806364): wiskott-Aldrich syndrome protein family member 2 [K05748]
- 103804460: wiskott-Aldrich syndrome protein family member 3-like [K06083]
- WASF3 (103804696): wiskott-Aldrich syndrome protein family member 3 [K06083]
- AFDN (103810081): afadin isoform X1 [K05702]
- LMO7 (103803063): LIM domain only protein 7 [K06084]
- SSX2IP (103806348): afadin- and alpha-actinin-binding protein [K06085]
- SORBS1 (103810619): sorbin and SH3 domain-containing protein 1 [K06086]
- 103808377: alpha-actinin-1 [K05699]
- VCL (103800892): vinculin [K05700]
- TJP1 (103810610): tight junction protein ZO-1 [K05701]
- CTNND1 (103800796): LOW QUALITY PROTEIN: catenin delta-1 [K05690]
- CTNNB1 (103807916): catenin beta-1 [K02105]
- CTNNA1 (103808016): catenin alpha-1 isoform X1 [K05691]
- 103811343: catenin alpha-2-like [K05691]
- 103806004: actin, cytoplasmic 1 isoform X1 [K05692]
- 103806317: actin, alpha skeletal muscle-like [K05692]
- RHOA (103803775): transforming protein RhoA [K04513]
- ACP1 (103809188): low molecular weight phosphotyrosine protein phosphatase [K14394; EC 3.1.3.2, 3.1.3.48]
- PTPRM (103810780): receptor-type tyrosine-protein phosphatase mu [K05693; EC 3.1.3.48]
- PTPRB (103807959): receptor-type tyrosine-protein phosphatase beta [K05694; EC 3.1.3.48]
- PTPRF (103804518): receptor-type tyrosine-protein phosphatase F [K05695; EC 3.1.3.48]
- PTPN1 (103811813): tyrosine-protein phosphatase non-receptor type 1 [K05696; EC 3.1.3.48]
- PTPN6 (103806675): tyrosine-protein phosphatase non-receptor type 6 [K05697; EC 3.1.3.48]
- PTPRJ (103799329): receptor-type tyrosine-protein phosphatase eta [K05698; EC 3.1.3.48]
- CSNK2A2 (103802188): casein kinase II subunit alpha' [K03097; EC 2.7.11.1]
- 103811571: casein kinase II subunit alpha [K03097; EC 2.7.11.1]
- TCF7 (103807821): transcription factor 7 [K02620]
- TCF7L2 (103800973): transcription factor 7-like 2 [K04491]
- LEF1 (103808312): lymphoid enhancer-binding factor 1 [K04492]
- IGF1R (103798238): insulin-like growth factor 1 receptor [K05087; EC 2.7.10.1]
- 103800983: LOW QUALITY PROTEIN: insulin receptor-like [K04527; EC 2.7.10.1]
- MET (103812167): hepatocyte growth factor receptor [K05099; EC 2.7.10.1]
- 103797002: LOW QUALITY PROTEIN: fibroblast growth factor receptor 1-like [K04362; EC 2.7.10.1]
- FER (103809197): tyrosine-protein kinase Fer [K08889; EC 2.7.10.2]
- FYN (103806255): tyrosine-protein kinase Fyn [K05703; EC 2.7.10.2]
- YES1 (103797945): tyrosine-protein kinase Yes [K05705; EC 2.7.10.2]
- 103802868: LOW QUALITY PROTEIN: mitogen-activated protein kinase 1-like [K04371; EC 2.7.11.24]
- SNAI2 (103810507): zinc finger protein SNAI2 isoform X1 [K05706]
- TGFBR1 (103800140): TGF-beta receptor type-1 [K04674; EC 2.7.11.30]
- 103805135: TGF-beta receptor type-2-like [K04388; EC 2.7.11.30]
- TGFBR2 (103811946): TGF-beta receptor type-2 [K04388; EC 2.7.11.30]
- SMAD3 (103808962): mothers against decapentaplegic homolog 3 [K23605]
- 103809398: LOW QUALITY PROTEIN: mothers against decapentaplegic homolog 4-like [K04501]
- EP300 (103811286): histone acetyltransferase p300 [K04498; EC 2.3.1.48]
- CREBBP (103811709): LOW QUALITY PROTEIN: CREB-binding protein [K04498; EC 2.3.1.48]
- MAP3K7 (103805164): mitogen-activated protein kinase kinase kinase 7 [K04427; EC 2.7.11.25]
- NLK (103807978): serine/threonine-protein kinase NLK [K04468; EC 2.7.11.24]
- CDH5 (103809769): cadherin-5 [K06533]
- KRIT1 (103810252): krev interaction trapped protein 1 isoform X1 [K17705]
- CCM2 (103802659): malcavernin [K26416]
- PDCD10 (103799465): programmed cell death protein 10 [K18269]
- SMURF2 (103807426): E3 ubiquitin-protein ligase SMURF2 [K04678; EC 2.3.2.26]
- SMURF1 (103811855): E3 ubiquitin-protein ligase SMURF1 [K04678; EC 2.3.2.26]
- RAP1A (103805174): ras-related protein Rap-1A [K04353]
- RAP1B (103797087): ras-related protein Rap-1b [K07836]
- RADIL (103804008): LOW QUALITY PROTEIN: ras-associating and dilute domain-containing protein [K26418]
- ARHGAP29 (103808533): rho GTPase-activating protein 29 [K20644]
- ROCK1 (103808662): rho-associated protein kinase 1 [K04514; EC 2.7.11.39]
- ROCK2 (103804574): rho-associated protein kinase 2 [K17388; EC 2.7.11.39]
- MYL2 (103805085): myosin regulatory light chain 2, ventricular/cardiac muscle isoform [K10351]
- 103800827: myosin regulatory light polypeptide 9 isoform X1 [K12755]
- 103801495: myosin regulatory light chain 2B, cardiac muscle isoform [K12756]
- 103806365: myosin regulatory light chain 2, smooth muscle minor isoform isoform X1 [K12757]
- 103810600: myosin regulatory light chain 2, smooth muscle minor isoform-like isoform X1 [K12757]

This pathway is Adherens junction - Acanthisitta chloris (rifleman).
KEGG pathway achl04520
Class: Cellular Processes > Cellular community - eukaryotes

Cell-cell adherens junctions (AJs), the most common type of intercellular adhesions, are important for maintaining tissue architecture and cell polarity and can limit cell movement and proliferation. At AJs, E-cadherin serves as an essential cell adhesion molecules (CAMs). The cytoplasmic tail binds beta-catenin, which in turn binds alpha-catenin. Alpha-catenin is associated with F-actin bundles directly and indirectly. The integrity of the cadherin-catenin complex is negatively regulated by phosphorylation of beta-catenin by receptor tyrosine kinases (RTKs) and cytoplasmic tyrosine kinases (Fer, Fyn, Yes, and Src), which leads to dissociation of the cadherin-catenin complex. Integrity of this complex is positively regulated by beta -catenin phosphorylation by casein kinase II, and dephosphorylation by protein tyrosine phosphatases. Changes in the phosphorylation state of beta-catenin affect cell-cell adhesion, cell migration and the level of signaling beta-catenin. Wnt signaling acts as a positive regulator of beta-catenin by inhibiting beta-catenin degradation, which stabilizes beta-catenin, and causes its accumulation. Cadherin may acts as a negative regulator of signaling beta-catenin as it binds beta-catenin at the cell surface and thereby sequesters it from the nucleus. Nectins also function as CAMs at AJs, but are more highly concentrated at AJs than E-cadherin. Nectins transduce signals through Cdc42 and Rac, which reorganize the actin cytoskeleton, regulate the formation of AJs, and strengthen cell-cell adhesion.
